Organism: Danio rerio

Ligands in cell-cell communication lists:
1. angptl3: listed by CellChatDB; ANGPTL signalling; secreted signaling; PMID 30049845
2. angptl4: listed by CellChatDB; ANGPTL signalling; secreted signaling; PMID 30049845
3. comp: listed by CellChatDB; THBS signalling; ecm-receptor; KEGG: mmu04512
4. fn1a: listed by CellChatDB; FN1 signalling; ecm-receptor; KEGG: mmu04512
5. fn1b: listed by CellChatDB; FN1 signalling; ecm-receptor; KEGG: mmu04512
6. igf1: listed by CellChatDB; IGF signalling; secreted signaling; PMID 28190785, 28873464
7. igf2a: listed by CellChatDB; IGF signalling; secreted signaling; PMID 28190785, 28873464
8. igf2b: listed by CellChatDB; IGF signalling; secreted signaling; PMID 28190785, 28873464
9. nrg1: listed by CellChatDB; NRG signalling; secreted signaling; PMID 20682778
10. postna: listed by CellChatDB; PERIOSTIN signalling; secreted signaling; PMID 26721738
11. postnb: listed by CellChatDB; PERIOSTIN signalling; secreted signaling; PMID 26721738
12. ptn: listed by CellChatDB; PTN signalling; secreted signaling; PMID 28356350, 25620911
13. si:dkeyp-69c1.7: listed by CellChatDB; THY1 signalling; cell-cell contact; PMID 29212879, 18346467
14. thbs1a: listed by CellChatDB; THBS signalling; ecm-receptor; KEGG: mmu04512
15. thbs1b: listed by CellChatDB; THBS signalling; ecm-receptor; KEGG: mmu04512
16. thbs2a: listed by CellChatDB; THBS signalling; ecm-receptor; KEGG: mmu04512
17. thbs2b: listed by CellChatDB; THBS signalling; ecm-receptor; KEGG: mmu04512
18. thbs3a (Thrombospondin-3a): listed by CellChatDB; THBS signalling; ecm-receptor; KEGG: mmu04512
19. thbs3b (Thrombospondin-3b): listed by CellChatDB; THBS signalling; ecm-receptor; KEGG: mmu04512
20. thbs4a: listed by CellChatDB; THBS signalling; ecm-receptor; KEGG: mmu04512
21. thbs4b (Thrombospondin-4-B): listed by CellChatDB; THBS signalling; ecm-receptor; KEGG: mmu04512
22. thy1: listed by CellChatDB; THY1 signalling; cell-cell contact; PMID 29212879, 18346467
23. tnc: listed by CellChatDB; TENASCIN signalling; ecm-receptor; KEGG: mmu04512
24. tnr: listed by CellChatDB; TENASCIN signalling; ecm-receptor; KEGG: mmu04512
25. tnxba: listed by CellChatDB; TENASCIN signalling; ecm-receptor; KEGG: mmu04512
26. vtna: listed by CellChatDB; VTN signalling; ecm-receptor; KEGG: mmu04512
27. vtnb: listed by CellChatDB; VTN signalling; ecm-receptor; KEGG: mmu04512
28. vwf: listed by CellChatDB; VWF signalling; ecm-receptor; KEGG: mmu04512
29. zmp:0000000846: listed by CellChatDB; TENASCIN signalling; ecm-receptor; KEGG: mmu04512

Receptor: itgav+itgb3b